IMP biosynthesis via salvage pathway in Macrococcus bovicus

Class: Purine metabolism. Proteins placed by automatic annotation (unreviewed entries).

Sub-pathway: IMP from hypoxanthine
Step 1 of 1: hypoxanthine phosphoribosyltransferase (EC 2.4.2.8). Genes: hpt (ERX55_10890, A0A4R6BVW8)
  IMP + diphosphate = hypoxanthine + 5-phospho-alpha-D-ribose 1-diphosphate [RHEA:17973]
  GMP + diphosphate = guanine + 5-phospho-alpha-D-ribose 1-diphosphate [RHEA:25424]
